# Multi-process regulation > circadian clock system > core oscillator protein (LHY/CCA1)

Organism: Beta vulgaris
Source: MapMan bin assignment (PLAZA 5.0)

Genes assigned to this bin (1):
- EL10Ac1g00171

Identifier: 27.1.1
Parent bin: Multi-process regulation > circadian clock system
